# Cytoskeleton in muscle cells - Leptopilina heterotoma
KEGG pathway lht04820
Organism: Leptopilina heterotoma (Eukaryotes > Animals > Insects > Hymenoptera)
Derived from the reference map by orthology, which does not show that the pathway is active here.
Only part of this genome's gene assignments is listed here.
Class: Cellular Processes > Cell motility

Genes:
* AMPdeam (122507864): AMP deaminase 2 isoform X1 [K01490; EC 3.5.4.6]
* Atpalpha (122497701): sodium\/potassium-transporting ATPase subunit alpha isoform X1 [K01539; EC 7.2.2.13]
* 122498848: sodium\/potassium-transporting ATPase subunit alpha-like [K01539; EC 7.2.2.13]
* 122498884: sodium/potassium-transporting ATPase subunit beta-1-like [K01540]
* Eno (122510407): enolase [K01689; EC 4.2.1.11]
* DAAM (122501553): disheveled-associated activator of morphogenesis 1 isoform X1 [K04512]
* 122511847: cartilage oligomeric matrix protein-like isoform X1 [K04659]
* 122511848: cartilage oligomeric matrix protein-like [K04659]
* 122511849: cartilage oligomeric matrix protein-like [K04659]
* wb (122512137): laminin, alpha 1/2 [K05637]
* 122498620: actin, muscle-like [K05692]
* 122498621: actin, clone 205-like [K05692]
* 122498622: actin, muscle [K05692]
* Arp1 (122507142): actin-5C [K05692]
* Vinc (122507412): vinculin isoform X1 [K05700]
* 122509413: integrin beta-PS-like isoform X1 [K05719]
* 122509914: integrin beta-PS-like [K05719]
* 122510341: integrin beta-PS-like [K05719]
* dia (122506351): diaphanous 2 [K05741]
* alpha-Spec (122499348): spectrin alpha, non-erythrocytic (fodrin) [K06114]
* beta-Spec (122501283): spectrin beta chain isoform X1 [K06115]
* kst (122512346): spectrin alpha chain [K06115]
* 122500723: collagen type I alpha [K06236]
* Col4a1 (122506849): collagen alpha-1(IV) chain isoform X1 [K06237]
* 122506850: collagen alpha-1(IV) chain [K06237]
* rhea (122501774): talin-1 isoform X1 [K06271]
* Ndg (122504293): nidogen (entactin) [K06826]
* 122506231: lamin B [K07611]
* 122509148: microtubule-associated protein futsch-like isoform X1 [K09255]
* 122509589: cysteine and glycine-rich protein [K09377]
* zip (122504992): myosin heavy chain, non-muscle isoform X1 [K10352]
* cpa (122506918): F-actin-capping protein subunit alpha [K10364]
* cpb (122499669): F-actin-capping protein subunit beta [K10365]
* tmod (122500116): tropomodulin [K10370]
* Tm2 (122507281): tropomyosin-1 [K10373]
* Tm1 (122507317): tropomyosin isoform X1 [K10373]
* 122505476: tropomyosin 2 [K10374]
* TpnT (122499759): troponin T, fast skeletal muscle [K12046]
* Scgdelta (122502435): delta-sarcoglycan [K12563]
* Scgbeta (122502738): beta-sarcoglycan [K12566]
* sls (122502295): titin isoform X1 [K12567; EC 2.7.11.1]
* Mhc (122504029): myosin heavy chain 6/7 [K17751]
* LBR (122508032): delta(14)-sterol reductase TM7SF2 [K19532; EC 1.3.1.70]
* Frl (122504832): formic-like protein [K23957]
* 122504658: beta-syntrophin [K24064]
* Scgalpha (122512994): epsilon-sarcoglycan [K27061]
* Tmem43 (122497751): transmembrane protein 43 [K27488]
